Phenylalanine, tyrosine and tryptophan biosynthesis - Christiangramia fulva
KEGG pathway grs00400
Organism: Christiangramia fulva (Prokaryotes > Bacteria > Bacteroidota > Christiangramia)
Genes are placed on KEGG's reference pathway by orthology. The organism may not use every step.
Class: Metabolism > Amino acid metabolism

## Tryptophan biosynthesis, chorismate => tryptophan (module M00023, complete in this genome)
(1) Chorismate => Anthranilate. Chorismate + Ammonia <=> Anthranilate + Pyruvate + H2O (R00985, EC 4.1.3.27). Catalysed by anthranilate synthase component I: C7S20_01310; anthranilate synthase component II: C7S20_01315. Alternatively: Chorismate + L-Glutamine <=> Anthranilate + Pyruvate + L-Glutamate (R00986, EC 4.1.3.27). Catalysed by anthranilate synthase component I: C7S20_01310; anthranilate synthase component II: C7S20_01315.
(2) Anthranilate <=> N-(5-Phospho-D-ribosyl)anthranilate. N-(5-Phospho-D-ribosyl)anthranilate + Diphosphate <=> Anthranilate + 5-Phospho-alpha-D-ribose 1-diphosphate (R01073, EC 2.4.2.18). Catalysed by anthranilate phosphoribosyltransferase: trpD (C7S20_01320).
(3) N-(5-Phospho-D-ribosyl)anthranilate <=> 1-(2-Carboxyphenylamino)-1-deoxy-D-ribulose 5-phosphate (R03509, EC 5.3.1.24). Catalysed by phosphoribosylanthranilate isomerase: C7S20_01330.
(4) 1-(2-Carboxyphenylamino)-1-deoxy-D-ribulose 5-phosphate <=> Indoleglycerol phosphate. 1-(2-Carboxyphenylamino)-1-deoxy-D-ribulose 5-phosphate <=> Indoleglycerol phosphate + CO2 + H2O (R03508, EC 4.1.1.48). Catalysed by indole-3-glycerol phosphate synthase: C7S20_01325.
(5) Indoleglycerol phosphate <=> L-Tryptophan. L-Serine + Indoleglycerol phosphate <=> L-Tryptophan + D-Glyceraldehyde 3-phosphate + H2O (R02722, EC 4.2.1.20). Catalysed by tryptophan synthase alpha chain: C7S20_01340; tryptophan synthase beta chain: trpB (C7S20_01335).

## Shikimate pathway, phosphoenolpyruvate + erythrose-4P => chorismate (module M00022, partly present)
(1) Phosphoenolpyruvate + D-Erythrose 4-phosphate => 2-Dehydro-3-deoxy-D-arabino-heptonate 7-phosphate. Reaction R01826. No gene is listed for this step.
(2) 2-Dehydro-3-deoxy-D-arabino-heptonate 7-phosphate => 3-Dehydroquinate. 2-Dehydro-3-deoxy-D-arabino-heptonate 7-phosphate <=> 3-Dehydroquinate + Orthophosphate (R03083, EC 4.2.3.4). Catalysed by 3-dehydroquinate synthase: aroB (C7S20_13955).
(3) 3-Dehydroquinate <=> 3-Dehydroshikimate. 3-Dehydroquinate <=> 3-Dehydroshikimate + H2O (R03084, EC 4.2.1.10). Catalysed by 3-dehydroquinate dehydratase II: aroQ (C7S20_16440).
(4) 3-Dehydroshikimate <=> Shikimate. Reaction R02413. No gene is listed for this step.
(5) Shikimate => Shikimate 3-phosphate. ATP + Shikimate <=> ADP + Shikimate 3-phosphate (R02412, EC 2.7.1.71). Catalysed by shikimate kinase: C7S20_00800.
(6) Shikimate 3-phosphate <=> 5-O-(1-Carboxyvinyl)-3-phosphoshikimate. Phosphoenolpyruvate + Shikimate 3-phosphate <=> Orthophosphate + 5-O-(1-Carboxyvinyl)-3-phosphoshikimate (R03460, EC 2.5.1.19). Catalysed by 3-phosphoshikimate 1-carboxyvinyltransferase: aroA (C7S20_09620).
(7) 5-O-(1-Carboxyvinyl)-3-phosphoshikimate => Chorismate. 5-O-(1-Carboxyvinyl)-3-phosphoshikimate <=> Chorismate + Orthophosphate (R01714, EC 4.2.3.5). Catalysed by chorismate synthase: C7S20_14560.

## Phenylalanine biosynthesis, chorismate => phenylpyruvate => phenylalanine (module M00024, partly present)
(1) Chorismate <=> Prephenate (R01715, EC 5.4.99.5). Catalysed by chorismate mutase: C7S20_09590.
(2) Prephenate => Phenylpyruvate. Prephenate <=> Phenylpyruvate + H2O + CO2 (R01373, EC 4.2.1.51). Catalysed by prephenate dehydratase: C7S20_09575.
(3) Phenylpyruvate <=> L-Phenylalanine. L-Phenylalanine + 2-Oxoglutarate <=> Phenylpyruvate + L-Glutamate (R00694, EC 2.6.1.1, 2.6.1.9). Catalysed by aspartate aminotransferase: C7S20_01480, C7S20_09795; histidinol-phosphate aminotransferase: hisC (C7S20_13530).

## Tyrosine biosynthesis, chorismate => HPP => tyrosine (module M00025, partly present)
(1) Chorismate <=> Prephenate. Reaction R01715 (C7S20_09590), as in step 1 of module M00024.
(2) Prephenate <=> 3-(4-Hydroxyphenyl)pyruvate. Prephenate + NAD+ <=> 3-(4-Hydroxyphenyl)pyruvate + CO2 + NADH + H+ (R01728, EC 1.3.1.12). Catalysed by prephenate dehydrogenase: C7S20_09585.
(3) 3-(4-Hydroxyphenyl)pyruvate <=> L-Tyrosine. L-Tyrosine + 2-Oxoglutarate <=> 3-(4-Hydroxyphenyl)pyruvate + L-Glutamate (R00734, EC 2.6.1.1, 2.6.1.9). Catalysed by aspartate aminotransferase: C7S20_01480, C7S20_09795; histidinol-phosphate aminotransferase: hisC.

## Further reactions
  L-Arogenate => L-Phenylalanine. L-Arogenate <=> L-Phenylalanine + H2O + CO2 (R00691, EC 4.2.1.51). Catalysed by prephenate dehydratase: C7S20_09575.
  Indoleglycerol phosphate <=> Indole. Indoleglycerol phosphate <=> Indole + D-Glyceraldehyde 3-phosphate (R02340, EC 4.2.1.20). Catalysed by tryptophan synthase alpha chain: C7S20_01340; tryptophan synthase beta chain: trpB.
  Indole => L-Tryptophan. L-Serine + Indole <=> L-Tryptophan + H2O (R00674, EC 4.2.1.20). Catalysed by tryptophan synthase alpha chain: C7S20_01340; tryptophan synthase beta chain: trpB.
  L-Phenylalanine => L-Tyrosine. Tetrahydrobiopterin + L-Phenylalanine + Oxygen <=> Dihydrobiopterin + L-Tyrosine + H2O (R01795, EC 1.14.16.1). Catalysed by phenylalanine-4-hydroxylase: C7S20_08820.

## Modules complete in this genome
  Tryptophan biosynthesis, chorismate => tryptophan (M00023)
